AMP biosynthesis via de novo pathway in Allosphingosinicella flava

Class: Purine metabolism. Proteins placed by automatic annotation (unreviewed entries).

Sub-pathway: AMP from IMP
Step 1 of 2: adenylosuccinate synthase (EC 6.3.4.4). Genes: purA (IC614_10810, A0A7T2GJ41)
  IMP + L-aspartate + GTP = N(6)-(1,2-dicarboxyethyl)-AMP + GDP + phosphate + 2 H(+) [RHEA:15753]
Step 2 of 2: adenylosuccinate lyase (EC 4.3.2.2). Genes: IC614_01300 (A0A7T2LMN2)
  (2S)-2-[5-amino-1-(5-phospho-beta-D-ribosyl)imidazole-4-carboxamido]succinate = 5-amino-1-(5-phospho-beta-D-ribosyl)imidazole-4-carboxamide + fumarate [RHEA:23920]
  N(6)-(1,2-dicarboxyethyl)-AMP = fumarate + AMP [RHEA:16853]
